Glycine, serine and threonine metabolism - Teleopsis dalmanni (Malaysian stalk-eyed fly)
KEGG pathway tda00260
Organism: Teleopsis dalmanni (Malaysian stalk-eyed fly) (Eukaryotes > Animals > Insects > Diptera)
Genes are placed on KEGG's reference pathway by orthology. The organism may not use every step.
Class: Metabolism > Amino acid metabolism

## Serine biosynthesis, glycerate-3P => serine (module M00020, complete in this genome)
Step 1: 3-Phospho-D-glycerate <=> 3-Phosphonooxypyruvate. 3-Phospho-D-glycerate + NAD+ <=> 3-Phosphonooxypyruvate + NADH + H+ (R01513, EC 1.1.1.95). Catalysed by D-3-phosphoglycerate dehydrogenase / 2-oxoglutarate reductase: 119689344.
Step 2: 3-Phosphonooxypyruvate <=> O-Phospho-L-serine. O-Phospho-L-serine + 2-Oxoglutarate <=> 3-Phosphonooxypyruvate + L-Glutamate (R04173, EC 2.6.1.52). Catalysed by phosphoserine aminotransferase: 119680731.
Step 3: O-Phospho-L-serine => L-Serine. O-Phospho-L-serine + H2O <=> L-Serine + Orthophosphate (R00582, EC 3.1.3.3). Catalysed by phosphoserine phosphatase: aay (119668976).

## Glycine cleavage system (module M00621, complete in this genome)
Step 1: Glycine + Lipoylprotein <=> [Protein]-S8-aminomethyldihydrolipoyllysine + CO2 (R03425, EC 1.4.4.2). Catalysed by glycine cleavage system P protein (glycine dehydrogenase): 119679476, 119684639.
Step 2: [Protein]-S8-aminomethyldihydrolipoyllysine + Tetrahydrofolate <=> Dihydrolipoylprotein + 5,10-Methylenetetrahydrofolate + Ammonia (R04125, EC 2.1.2.10). Catalysed by glycine cleavage system T protein (aminomethyltransferase): 119685972, 119685973.
Step 3: Dihydrolipoylprotein => Lipoylprotein. Dihydrolipoylprotein + NAD+ <=> Lipoylprotein + NADH + H+ (R03815, EC 1.8.1.4). Catalysed by dihydrolipoyl dehydrogenase: 119668171, 119668234.
Step 4: From the substrate of step 2: Glycine + Tetrahydrofolate => Ammonia + 5,10-Methylenetetrahydrofolate. Glycine + Tetrahydrofolate + NAD+ <=> 5,10-Methylenetetrahydrofolate + Ammonia + CO2 + NADH + H+ (R01221, EC 1.4.1.27). Catalysed by glycine cleavage system P protein (glycine dehydrogenase): 119679476, 119684639; dihydrolipoyl dehydrogenase: 119668171, 119668234; glycine cleavage system T protein (aminomethyltransferase): 119685972, 119685973; glycine cleavage system H protein: ppl (119668494).

## Cysteine biosynthesis, homocysteine + serine => cysteine (module M00338, complete in this genome)
Step 1: L-Serine + L-Homocysteine => L-Cystathionine. L-Serine + L-Homocysteine <=> L-Cystathionine + H2O (R01290, EC 4.2.1.22). Catalysed by cystathionine beta-synthase: 119667149, 119667201.
Step 2: L-Cystathionine <=> L-Cysteine. L-Cystathionine + H2O <=> L-Cysteine + Ammonia + 2-Oxobutanoate (R01001, EC 4.4.1.1). Catalysed by cystathionine gamma-lyase: Cth (119672308).

## Further reactions
Glycine <=> L-Serine. 5,10-Methylenetetrahydrofolate + Glycine + H2O <=> Tetrahydrofolate + L-Serine (R00945, EC 2.1.2.1). Catalysed by glycine hydroxymethyltransferase: Shmt (119670802).
L-Serine => Pyruvate. L-Serine <=> Pyruvate + Ammonia (R00220, EC 4.3.1.19). Catalysed by threonine dehydratase: 119679433, 119685706.
Sarcosine => Glycine. Sarcosine + Tetrahydrofolate + Electron-transferring flavoprotein <=> Glycine + 5,10-Methylenetetrahydrofolate + Reduced electron-transferring flavoprotein (R00611, EC 1.5.8.3). Catalysed by sarcosine dehydrogenase: Sardh (119680841).
Betaine aldehyde => Betaine. Betaine aldehyde + NAD+ + H2O <=> Betaine + NADH + 2 H+ (R02565, EC 1.2.1.8). Catalysed by aldehyde dehydrogenase family 7 member A1: Aldh7A1 (119668500), 119688834.
Betaine aldehyde => Betaine. Betaine aldehyde + NADP+ + H2O <=> Betaine + NADPH + 2 H+ (R02566, EC 1.2.1.8). Catalysed by aldehyde dehydrogenase family 7 member A1: Aldh7A1, 119688834.
L-Threonine <=> Glycine. L-Threonine <=> Glycine + Acetaldehyde (R00751, EC 4.1.2.48). Catalysed by threonine aldolase: 119680372, 119680373, 119686223.
Glycine => Glyoxylate. Glycine + H2O + Oxygen <=> Glyoxylate + Ammonia + Hydrogen peroxide (R00366, EC 1.4.3.3). Catalysed by D-amino-acid oxidase: Daao2 (119681776).
Glycine <=> Sarcosine. S-Adenosyl-L-methionine + Glycine <=> S-Adenosyl-L-homocysteine + Sarcosine (R00367, EC 2.1.1.20). Catalysed by glycine N-methyltransferase: 119684616.
Glycine <=> L-2-Amino-3-oxobutanoic acid. Acetyl-CoA + Glycine <=> CoA + L-2-Amino-3-oxobutanoic acid (R00371, EC 2.3.1.29). Catalysed by glycine C-acetyltransferase: 119664916, 119684433, 119685009.
Aminoacetone => Methylglyoxal. Aminoacetone + H2O + Oxygen <=> Methylglyoxal + Ammonia + Hydrogen peroxide (R02529, EC 1.4.3.4). Catalysed by monoamine oxidase: shps (119688307).
Glycine <=> Glyoxylate. Glycine + 2-Oxoglutarate <=> Glyoxylate + L-Glutamate (R00372, EC 2.6.1.44). Catalysed by alanine-glyoxylate transaminase / (R)-3-amino-2-methylpropionate-pyruvate transaminase: 119670763, 119686213; alanine-glyoxylate transaminase / serine-glyoxylate transaminase / serine-pyruvate transaminase: Agxt (119689151).
Glycine => 5-Aminolevulinate. Succinyl-CoA + Glycine <=> 5-Aminolevulinate + CoA + CO2 (R00830, EC 2.3.1.37). Catalysed by 5-aminolevulinate synthase: Alas (119678444).
Glycine <=> L-Allothreonine. L-Allothreonine <=> Glycine + Acetaldehyde (R06171, EC 4.1.2.48). Catalysed by threonine aldolase: 119680372, 119680373, 119686223.
L-Threonine => 2-Oxobutanoate. L-Threonine <=> 2-Oxobutanoate + Ammonia (R00996, EC 4.3.1.19). Catalysed by threonine dehydratase: 119679433, 119685706.
L-Threonine => L-2-Amino-3-oxobutanoic acid. L-Threonine + NAD+ <=> L-2-Amino-3-oxobutanoic acid + NADH + H+ (R01465, EC 1.1.1.103). Catalysed by threonine 3-dehydrogenase: Tdh (119672681).
L-Serine <=> Hydroxypyruvate. L-Serine + Pyruvate <=> Hydroxypyruvate + L-Alanine (R00585, EC 2.6.1.51). Catalysed by alanine-glyoxylate transaminase / serine-glyoxylate transaminase / serine-pyruvate transaminase: Agxt.
L-Serine <=> Glycine. L-Serine + Glyoxylate <=> Hydroxypyruvate + Glycine (R00588, EC 2.6.1.45). Catalysed by alanine-glyoxylate transaminase / serine-glyoxylate transaminase / serine-pyruvate transaminase: Agxt.
L-Serine => L-Cysteine. L-Serine + Hydrogen sulfide <=> L-Cysteine + H2O (R00891, EC 4.2.1.22). Catalysed by cystathionine beta-synthase: 119667149, 119667201.
D-Glycerate <=> Hydroxypyruvate. D-Glycerate + NAD+ <=> Hydroxypyruvate + NADH + H+ (R01388, EC 1.1.1.81). Catalysed by glyoxylate/hydroxypyruvate reductase: 119684467.
D-Glycerate <=> Hydroxypyruvate. D-Glycerate + NADP+ <=> Hydroxypyruvate + NADPH + H+ (R01392, EC 1.1.1.79, 1.1.1.81). Catalysed by glyoxylate/hydroxypyruvate reductase: 119684467.
D-Glycerate => 2-Phospho-D-glycerate. D-Glycerate + ATP <=> 2-Phospho-D-glycerate + ADP (R08572, EC 2.7.1.165). Catalysed by glycerate 2-kinase: 119689553.
2-Phospho-D-glycerate <=> 3-Phospho-D-glycerate (R01518, EC 5.4.2.11). Catalysed by 2,3-bisphosphoglycerate-dependent phosphoglycerate mutase: 119685433, 119685556.

## Modules complete in this genome
Serine biosynthesis, glycerate-3P => serine (M00020)
Cysteine biosynthesis, homocysteine + serine => cysteine (M00338)
Glycine cleavage system (M00621)
